Pyrimidine catabolism in Corynebacterium mastitidis DSM 44356
Subsystem of AGORA2 Corynebacterium mastitidis DSM 44356, a genome-scale metabolic model of Corynebacterium mastitidis DSM 44356, version 2.01. It holds 9 reactions and 4 genes.

1. DUTP Diphosphatase (DUTPDP), EC 3.6.1.-, 3.6.1.23, 3.6.1.9
   dUTP + H2O → dUMP + H+ + Diphosphate  (cytosol)
   Genes: dut [B140_RS0100060] or dut [B140_RS13495]

2. 5-Nucleotidase (dUMP) (NTD1), EC 3.1.3.5, 3.1.3.89
   dUMP + H2O → Deoxyuridine + phosphate  (cytosol)
   Genes: B140_RS11990

3. 5-Nucleotidase (UMP) (NTD2), EC 3.1.3.5
   H2O + UMP → phosphate + Uridine  (cytosol)
   Genes: B140_RS11990

4. 5-Nucleotidase (dCMP) (NTD3), EC 3.1.3.5, 3.1.3.89
   dCMP + H2O → Deoxycytidine + phosphate  (cytosol)
   Genes: B140_RS11990

5. Deoxycytidine Deaminase (DCYTD), EC 3.5.4.5
   Deoxycytidine + H2O + H+ → Deoxyuridine + Ammonium  (cytosol)
   Genes: B140_RS0100750

6. 5-Nucleotidase (CMP) (NTD4), EC 3.1.3.5, 3.1.3.91
   CMP + H2O → Cytidine + phosphate  (cytosol)
   Genes: B140_RS11990

7. Cytidine Deaminase (CYTD), EC 3.5.4.5
   Cytidine + H2O + H+ → Ammonium + Uridine  (cytosol)
   Genes: B140_RS0100750

8. 5-Nucleotidase (dTMP) (NTD5), EC 3.1.3.35, 3.1.3.5, 3.1.3.89
   dTMP + H2O → phosphate + Thymidine  (cytosol)
   Genes: B140_RS11990

9. Thymidine Phosphorylase (TMDPP), EC 2.4.2.2, 2.4.2.4
   phosphate + Thymidine ⇌ 2-Deoxy-D-ribose 1-phosphate + Thymine  (cytosol)
   Genes: B140_RS0100745

Genes: B140_RS0100750, dut, B140_RS11990, B140_RS0100745